Organism: Microbacterium hominis. Proteins placed by automatic annotation (unreviewed entries).

Sub-pathway: GMP from XMP (L-Gln route)
Step 1 of 1: GMP synthase (glutamine-hydrolyzing) (EC 6.3.5.2). Genes: guaA (RM52_04260, A0A0B4CDU6), guaA (HQM25_13090, A0A7D4UC51)
  XMP + L-glutamine + ATP + H2O = GMP + L-glutamate + AMP + diphosphate + 2 H(+) [RHEA:11680]

Pathway: GMP biosynthesis (purine metabolism) in Microbacterium hominis.
